Chromatin organisation > nucleosome remodeling > INO80 chromatin remodeling complex > component ARP5
Physcomitrium patens, MapMan bin assignment (MapMan store resource 542)

Identifier: 12.4.3.2
Parent bin: Chromatin organisation > nucleosome remodeling > INO80 chromatin remodeling complex

Genes assigned to this bin (1):
- pp3c6_16050v3.1
